Organism: Kosakonia quasisacchari. Proteins placed by automatic annotation (unreviewed entries).

Sub-pathway: dTMP from thymine
Step 1 of 2: thymidine phosphorylase (EC 2.4.2.4); pyrimidine-nucleoside phosphorylase (EC 2.4.2.2). Genes: deoA (E0L21_07705, A0A4R0HNR0)
  thymidine + phosphate = 2-deoxy-alpha-D-ribose 1-phosphate + thymine [RHEA:16037]

Pathway: dTMP biosynthesis via salvage pathway (pyrimidine metabolism) in Kosakonia quasisacchari.
